MapMan bin: Protein biosynthesis > ribosome biogenesis > large ribosomal subunit (LSU) > LSU processome > pre-60S ribosomal subunit nuclear assembly > assembly factor (NSA1)
Species: Lotus japonicus
Database: MapMan bin assignment (MapMan store resource 543)
Identifier: 17.1.2.2.1.3
Parent bin: Protein biosynthesis > ribosome biogenesis > large ribosomal subunit (LSU) > LSU processome > pre-60S ribosomal subunit nuclear assembly

Genes assigned to this bin (1):
- lotjagi1g1v0739600_lc
